Organism: Rattus norvegicus (translated from human by orthology)

Regulation collected from pathway and interaction resources:
1. Clk2 acts on [this gene product] [HINT, HPRD, HuRI, IntAct, PhosphoPoint, SPIKE; PMID 33961781, 34133714, 16189514, 21516116, 25416956, 32296183]
2. Signalling regulators without a cited paper, each acts on [this gene product]: Chek1 [HPRD, PhosphoSite, iPTMnet, phosphoELM]
3. Signalling regulators without a cited paper, each activates [this gene product]: Mapk1 [PhosphoNetworks, Wang]
4. A0A0G2JSI8 represses transcription of [this gene product] [SIGNOR, TRRUST, DoRothEA confidence D; PMID 16281084]
5. Myc (Myc proto-oncogene protein) induces transcription of [this gene product] [SIGNOR; PMID 32453420]
6. Binding partners, no direction known: A0A8I5ZSN8 [HINT, HuRI, IntAct; PMID 33961781, 32296183]; A0A8J8XB26 [HINT, HuRI, IntAct; PMID 33961781, 32296183]; A6HIE5 [HuRI, IntAct; PMID 25416956, 32296183]; Clasrp [HINT, HuRI, IntAct; PMID 32707033, 32296183]; [this gene product] [HINT, HuRI, IntAct; PMID 29723265, 32787076, 25416956, 32296183]; Hoxb7 [HuRI, IntAct; PMID 25416956, 32296183]; Oas2 [HuRI, IntAct; PMID 25416956, 31515488]; Rnps1 [HINT, HuRI, IntAct; PMID 32707033, 33961781, 32296183]; Sdcbp [HuRI, IntAct; PMID 25416956, 32296183]; Snip1 [HINT, HuRI, IntAct; PMID 33961781, 32296183]; Srpk2 [HINT, IntAct; PMID 23602568, 32707033, 33961781, 34133714, 25416956]; Tra2b [HINT, HuRI, IntAct; PMID 32707033, 33961781, 32296183]

Target: Clk3
Identifier: Q63117
Protein name: Dual specificity protein kinase CLK3